Organism: Acinetobacter halotolerans. Proteins placed by automatic annotation (unreviewed entries).

Sub-pathway: UDP-alpha-D-glucuronate from UDP-alpha-D-glucose
Step 1 of 1: UDP-glucose 6-dehydrogenase (EC 1.1.1.22). Genes: EXE30_12135 (A0A4Q6X7H5)
  UDP-alpha-D-glucose + 2 NAD(+) + H2O = UDP-alpha-D-glucuronate + 2 NADH + 3 H(+) [RHEA:23596]

Pathway: UDP-alpha-D-glucuronate biosynthesis (nucleotide-sugar biosynthesis) in Acinetobacter halotolerans.
